Organism: Fragaria vesca
Source: MapMan bin assignment (PLAZA 5.0)

Genes assigned to this bin (1):
- FvH4_7g01510

MapMan bin: RNA processing > organelle machinery > RNA modification > C-to-U RNA editing > PPR-type RNA editing factor activities > RNA editing factor (CRR2)
Identifier: 16.11.3.3.4.62
Parent bin: RNA processing > organelle machinery > RNA modification > C-to-U RNA editing > PPR-type RNA editing factor activities
